Organism: Mus musculus (translated from human by orthology)

Regulation collected from pathway and interaction resources:
Signalling regulators without a cited paper, each activates [this gene product]: Nek6 [Wang]

Target: Naa16
Identifier: Q9DBB4
Protein name: N-alpha-acetyltransferase 16, NatA auxiliary subunit